MapMan bin: Phytohormone action > strigolactone > biosynthesis > oxidoreductase (LBO)
Species: Fragaria vesca
Database: MapMan bin assignment (PLAZA 5.0)
Identifier: 11.9.1.5
Parent bin: Phytohormone action > strigolactone > biosynthesis

Genes assigned to this bin (1):
- FvH4_4g17720
